Organism: Streptomyces klenkii. Proteins placed by automatic annotation (unreviewed entries).

Sub-pathway: ppGpp from GTP
Step 1 of 2: GTP diphosphokinase (EC 2.7.6.5). Genes: D7231_27690 (A0A3B0AX86)
  GTP + ATP = guanosine 3'-diphosphate 5'-triphosphate + AMP [RHEA:22088]

Pathway: ppGpp biosynthesis (purine metabolism) in Streptomyces klenkii.
